MapMan bin: Solute transport > carrier-mediated transport > IT superfamily > DASS family
Species: Malus domestica
Database: MapMan bin assignment (PLAZA 5.0)
Identifier: 24.2.7.1
Parent bin: Solute transport > carrier-mediated transport > IT superfamily
Child terms with annotated genes: Solute transport > carrier-mediated transport > IT superfamily > DASS family > di-/tricarboxylate transporter (TDT) (3); Solute transport > carrier-mediated transport > IT superfamily > DASS family > dicarboxylate:malate antiporter (DIT) (4)

Solute transport > carrier-mediated transport > IT superfamily > DASS family > di-/tricarboxylate transporter (TDT) (3):
- MD10G1333000
- MD10G1332900
- MD05G1358600

Solute transport > carrier-mediated transport > IT superfamily > DASS family > dicarboxylate:malate antiporter (DIT) (4):
MD10G1052600 MD05G1045600 MD03G1175800 MD11G1193500
